One subsystem of Lelliottia_amnigena_S22_bc22__testmultiplegenomes_RAST_fbamodel_SEED_model (TheMEMOLab/SalmonMicrobialGenomeAtlas_SMGA), a genome-scale metabolic model of Lelliottia amnigena: 35 reactions and 17 genes.
The model file names no subsystems; reactions are grouped by the subsystem or pathway that their identifiers have in BiGG, VMH, KEGG or MetaCyc, so a group may be only a fragment of its pathway.

1. (3R)-3-Hydroxybutanoyl-[acyl-carrier-protein] hydro-lyase, EC 2.3.1.85, 2.3.1.86, 4.2.1.58
   (R)-3-Hydroxyoctanoyl-[acyl-carrier protein] <=> H2O + (2E)-Octenoyl-[acp]  (cytosol_0)
   Genes: Lelliottia_amnigena_S22_bc22__testmultiplegenomes.RAST.CDS.1519 or Lelliottia_amnigena_S22_bc22__testmultiplegenomes.RAST.CDS.788

2. Octanoyl acyl carrier protein malonyl CoA C acyltransferasedecarboxylating oxoacyl and enoyl reducing, EC 1.3.1.9, 2.3.1.86
   NADH + H+ + (2E)-Octenoyl-[acp] => NAD + Octanoyl-ACP  (cytosol_0)
   Genes: Lelliottia_amnigena_S22_bc22__testmultiplegenomes.RAST.CDS.4668

3. Octanoyl acyl carrier protein malonyl acyl carrier protein C acyltransferase decarboxylating, EC 2.3.1.179, 2.3.1.180, 2.3.1.41
   Octanoyl-ACP + Malonyl-acyl-carrierprotein- => CO2 + 3-oxodecanoyl-acp + ACP  (cytosol_0)
   Genes: Lelliottia_amnigena_S22_bc22__testmultiplegenomes.RAST.CDS.3842 or Lelliottia_amnigena_S22_bc22__testmultiplegenomes.RAST.CDS.633

4. (3R)-3-Hydroxydecanoyl-[acyl-carrier-protein]:NADP+ oxidoreductase, EC 1.1.1.100, 2.3.1.85, 2.3.1.86
   NADP + (R)-3-Hydroxydecanoyl-[acyl-carrier protein] <=> NADPH + H+ + 3-oxodecanoyl-acp  (cytosol_0)
   Genes: Lelliottia_amnigena_S22_bc22__testmultiplegenomes.RAST.CDS.636 or Lelliottia_amnigena_S22_bc22__testmultiplegenomes.RAST.CDS.635

5. Acyl carrier protein acetyltransferase
   CoA + H+ + hexadecanoyl-acp <=> Palmitoyl-CoA + ACP  (cytosol_0)
   Genes: Lelliottia_amnigena_S22_bc22__testmultiplegenomes.RAST.CDS.637 or Lelliottia_amnigena_S22_bc22__testmultiplegenomes.RAST.CDS.2799 or Lelliottia_amnigena_S22_bc22__testmultiplegenomes.RAST.CDS.638

6. Malonyl CoA acyl carrier protein S malonyltransferase, EC 2.3.1.39, 2.3.1.85, 2.3.1.86
   H+ + Malonyl-CoA + ACP <=> CoA + Malonyl-acyl-carrierprotein-  (cytosol_0)
   Genes: Lelliottia_amnigena_S22_bc22__testmultiplegenomes.RAST.CDS.634 or (Lelliottia_amnigena_S22_bc22__testmultiplegenomes.RAST.CDS.637 or Lelliottia_amnigena_S22_bc22__testmultiplegenomes.RAST.CDS.2799 or Lelliottia_amnigena_S22_bc22__testmultiplegenomes.RAST.CDS.638)

7. butyryl acyl carrier protein malonyl acyl carrier protein C acyltransferase decarboxylating, EC 2.3.1.179, 2.3.1.180, 2.3.1.41
   Butyryl-ACP + Malonyl-acyl-carrierprotein- => CO2 + 3-Oxohexanoyl-[acp] + ACP  (cytosol_0)
   Genes: Lelliottia_amnigena_S22_bc22__testmultiplegenomes.RAST.CDS.3842 or Lelliottia_amnigena_S22_bc22__testmultiplegenomes.RAST.CDS.633

8. (3R)-3-Hydroxyhexanoyl-[acyl-carrier-protein]:NADP+ oxidoreductase, EC 1.1.1.100, 2.3.1.85, 2.3.1.86
   NADP + D-3-Hydroxyhexanoyl-[acp] <=> NADPH + 3-Oxohexanoyl-[acp]  (cytosol_0)
   Genes: Lelliottia_amnigena_S22_bc22__testmultiplegenomes.RAST.CDS.635 or Lelliottia_amnigena_S22_bc22__testmultiplegenomes.RAST.CDS.636

9. acetyl-CoA:[acyl-carrier-protein] S-acetyltransferase, EC 2.3.1.179, 2.3.1.180, 2.3.1.38
   Acetyl-CoA + ACP <=> CoA + Acetyl-ACP  (cytosol_0)
   Genes: Lelliottia_amnigena_S22_bc22__testmultiplegenomes.RAST.CDS.634

10. Acyl acyl carrier protein malonyl acyl carrier protein C acyltransferase decarboxylating, EC 2.3.1.179, 2.3.1.180, 2.3.1.41
   Malonyl-acyl-carrierprotein- + Acetyl-ACP => CO2 + Acetoacetyl-ACP + ACP  (cytosol_0)
   Genes: Lelliottia_amnigena_S22_bc22__testmultiplegenomes.RAST.CDS.3842 or Lelliottia_amnigena_S22_bc22__testmultiplegenomes.RAST.CDS.633

11. (3R)-3-Hydroxybutanoyl-[acyl-carrier protein]:NADP+ oxidoreductase, EC 1.1.1.100, 2.3.1.85, 2.3.1.86
   NADP + (R)-3-Hydroxybutanoyl-[acyl-carrier protein] <=> NADPH + Acetoacetyl-ACP  (cytosol_0)
   Genes: Lelliottia_amnigena_S22_bc22__testmultiplegenomes.RAST.CDS.635 or Lelliottia_amnigena_S22_bc22__testmultiplegenomes.RAST.CDS.636

12. hexanoyl acyl carrier protein malonyl acyl carrier protein C acyltransferase decarboxylating, EC 2.3.1.179, 2.3.1.180, 2.3.1.41
   H+ + Hexanoyl-ACP + Malonyl-acyl-carrierprotein- => CO2 + 3-oxooctanoyl-acp + ACP  (cytosol_0)
   Genes: Lelliottia_amnigena_S22_bc22__testmultiplegenomes.RAST.CDS.3842 or Lelliottia_amnigena_S22_bc22__testmultiplegenomes.RAST.CDS.633

13. (3R)-3-Hydroxyoctanoyl-[acyl-carrier-protein]:NADP+ oxidoreductase, EC 1.1.1.100, 2.3.1.85, 2.3.1.86
   NADP + (R)-3-Hydroxyoctanoyl-[acyl-carrier protein] <=> NADPH + H+ + 3-oxooctanoyl-acp  (cytosol_0)
   Genes: Lelliottia_amnigena_S22_bc22__testmultiplegenomes.RAST.CDS.636 or Lelliottia_amnigena_S22_bc22__testmultiplegenomes.RAST.CDS.635

14. FabH, EC 2.3.1.180
   Acetyl-CoA + Malonyl-acyl-carrierprotein- => CoA + CO2 + Acetoacetyl-ACP  (cytosol_0)
   Genes: Lelliottia_amnigena_S22_bc22__testmultiplegenomes.RAST.CDS.639

15. Decanoyl acyl carrier protein malonyl acyl carrier protein C acyltransferase decarboxylating, EC 2.3.1.179, 2.3.1.180, 2.3.1.41
   Decanoyl-ACP + Malonyl-acyl-carrierprotein- => CO2 + 3-oxododecanoyl-acp + ACP  (cytosol_0)
   Genes: Lelliottia_amnigena_S22_bc22__testmultiplegenomes.RAST.CDS.3842 or Lelliottia_amnigena_S22_bc22__testmultiplegenomes.RAST.CDS.633

16. (3R)-3-Hydroxydodecanoyl-[acyl-carrier-protein]:NADP+ oxidoreductase, EC 1.1.1.100, 2.3.1.85, 2.3.1.86
   NADP + D-3-Hydroxydodecanoyl-[acp] <=> NADPH + 3-oxododecanoyl-acp  (cytosol_0)
   Genes: Lelliottia_amnigena_S22_bc22__testmultiplegenomes.RAST.CDS.635 or Lelliottia_amnigena_S22_bc22__testmultiplegenomes.RAST.CDS.636

17. dodecanoyl acyl carrier protein malonyl acyl carrier protein C acyltransferase decarboxylating, EC 2.3.1.179, 2.3.1.180, 2.3.1.41
   Dodecanoyl-ACP + Malonyl-acyl-carrierprotein- => CO2 + 3-oxotetradecanoyl-acp + ACP  (cytosol_0)
   Genes: Lelliottia_amnigena_S22_bc22__testmultiplegenomes.RAST.CDS.3842 or Lelliottia_amnigena_S22_bc22__testmultiplegenomes.RAST.CDS.633

18. 3R 3 Hydroxytetradecanoyl acyl carrier protein NADP plus oxidoreductase, EC 1.1.1.100, 2.3.1.85, 2.3.1.86
   NADP + HMA <=> NADPH + 3-oxotetradecanoyl-acp  (cytosol_0)
   Genes: Lelliottia_amnigena_S22_bc22__testmultiplegenomes.RAST.CDS.636 or Lelliottia_amnigena_S22_bc22__testmultiplegenomes.RAST.CDS.635

19. Tetradecanoyl acyl carrier protein malonyl acyl carrier protein C acyltransferase decarboxylating, EC 2.3.1.179, 2.3.1.180, 2.3.1.41
   Myristoyl-ACP + Malonyl-acyl-carrierprotein- => CO2 + 3-oxohexadecanoyl-acp + ACP  (cytosol_0)
   Genes: Lelliottia_amnigena_S22_bc22__testmultiplegenomes.RAST.CDS.3842 or Lelliottia_amnigena_S22_bc22__testmultiplegenomes.RAST.CDS.633

20. (3R)-3-Hydroxypalmitoyl-[acyl-carrier-protein]:NADP+ oxidoreductase, EC 1.1.1.100, 2.3.1.85, 2.3.1.86
   NADP + R-3-hydroxypalmitoyl-acyl-carrierprotein- <=> NADPH + 3-oxohexadecanoyl-acp  (cytosol_0)
   Genes: Lelliottia_amnigena_S22_bc22__testmultiplegenomes.RAST.CDS.636 or Lelliottia_amnigena_S22_bc22__testmultiplegenomes.RAST.CDS.635

21. (3R)-3-Hydroxybutanoyl-[acyl-carrier-protein] hydro-lyase, EC 4.2.1.58
   (R)-3-Hydroxybutanoyl-[acyl-carrier protein] <=> H2O + But-2-enoyl-[acyl-carrier protein]  (cytosol_0)
   Genes: Lelliottia_amnigena_S22_bc22__testmultiplegenomes.RAST.CDS.1519 or Lelliottia_amnigena_S22_bc22__testmultiplegenomes.RAST.CDS.788

22. Butyryl acyl carrier protein malonyl CoA C acyltransferasedecarboxylating oxoacyl and enoyl reducing, EC 1.3.1.9, 2.3.1.86
   NADH + 2 H+ + But-2-enoyl-[acyl-carrier protein] => NAD + Butyryl-ACP  (cytosol_0)
   Genes: Lelliottia_amnigena_S22_bc22__testmultiplegenomes.RAST.CDS.4668

23. (3R)-3-Hydroxypalmitoyl-[acyl-carrier-protein] hydro-lyase, EC 2.3.1.85, 2.3.1.86, 4.2.1.59
   HMA <=> H2O + (2E)-Tetradecenoyl-[acp]  (cytosol_0)
   Genes: Lelliottia_amnigena_S22_bc22__testmultiplegenomes.RAST.CDS.788

24. Tetradecanoyl acyl carrier protein malonyl CoA C acyltransferasedecarboxylating oxoacyl and enoyl reducing, EC 1.3.1.9, 2.3.1.86
   NADH + 2 H+ + (2E)-Tetradecenoyl-[acp] => NAD + Myristoyl-ACP  (cytosol_0)
   Genes: Lelliottia_amnigena_S22_bc22__testmultiplegenomes.RAST.CDS.4668

25. (3R)-3-Hydroxybutanoyl-[acyl-carrier-protein] hydro-lyase, EC 2.3.1.85, 2.3.1.86, 4.2.1.58
   D-3-Hydroxyhexanoyl-[acp] <=> H2O + (2E)-Hexenoyl-[acp]  (cytosol_0)
   Genes: Lelliottia_amnigena_S22_bc22__testmultiplegenomes.RAST.CDS.1519 or Lelliottia_amnigena_S22_bc22__testmultiplegenomes.RAST.CDS.788

26. Hexanoyl acyl carrier protein malonyl CoA C acyltransferasedecarboxylating oxoacyl and enoyl reducing, EC 1.3.1.9, 2.3.1.86
   NADH + H+ + (2E)-Hexenoyl-[acp] => NAD + Hexanoyl-ACP  (cytosol_0)
   Genes: Lelliottia_amnigena_S22_bc22__testmultiplegenomes.RAST.CDS.4668

27. Palmitate:CoA ligase (AMP-forming), EC 6.2.1.3
   ATP + CoA + Palmitate => PPi + AMP + H+ + Palmitoyl-CoA  (cytosol_0)
   Genes: Lelliottia_amnigena_S22_bc22__testmultiplegenomes.RAST.CDS.4449 or Lelliottia_amnigena_S22_bc22__testmultiplegenomes.RAST.CDS.325

28. (3R)-3-Hydroxybutanoyl-[acyl-carrier-protein] hydro-lyase, EC 2.3.1.85, 2.3.1.86, 4.2.1.58
   D-3-Hydroxydodecanoyl-[acp] <=> H2O + (2E)-Dodecenoyl-[acp]  (cytosol_0)
   Genes: Lelliottia_amnigena_S22_bc22__testmultiplegenomes.RAST.CDS.1519 or Lelliottia_amnigena_S22_bc22__testmultiplegenomes.RAST.CDS.788

29. Dodecanoyl acyl carrier protein malonyl CoA C acyltransferasedecarboxylating oxoacyl and enoyl reducing, EC 1.3.1.9, 2.3.1.86
   NADH + 2 H+ + (2E)-Dodecenoyl-[acp] => NAD + Dodecanoyl-ACP  (cytosol_0)
   Genes: Lelliottia_amnigena_S22_bc22__testmultiplegenomes.RAST.CDS.4668

30. Acetyl-CoA:carbon-dioxide ligase (ADP-forming), EC 6.4.1.2
   ATP + Acetyl-CoA + H2CO3 => ADP + Phosphate + H+ + Malonyl-CoA  (cytosol_0)
   Genes: (Lelliottia_amnigena_S22_bc22__testmultiplegenomes.RAST.CDS.1513 or Lelliottia_amnigena_S22_bc22__testmultiplegenomes.RAST.CDS.1514) or Lelliottia_amnigena_S22_bc22__testmultiplegenomes.RAST.CDS.3850

31. (3R)-3-Hydroxypalmitoyl-[acyl-carrier-protein] hydro-lyase, EC 2.3.1.85, 2.3.1.86, 4.2.1.61
   R-3-hydroxypalmitoyl-acyl-carrierprotein- <=> H2O + (2E)-Hexadecenoyl-[acp]  (cytosol_0)
   Genes: Lelliottia_amnigena_S22_bc22__testmultiplegenomes.RAST.CDS.1519 or Lelliottia_amnigena_S22_bc22__testmultiplegenomes.RAST.CDS.788

32. Hexadecanoyl acyl carrier protein malonyl CoA C acyltransferasedecarboxylating oxoacyl and enoyl reducing, EC 1.3.1.9, 2.3.1.86
   NADH + H+ + (2E)-Hexadecenoyl-[acp] => NAD + hexadecanoyl-acp  (cytosol_0)
   Genes: Lelliottia_amnigena_S22_bc22__testmultiplegenomes.RAST.CDS.4668

33. (3R)-3-Hydroxybutanoyl-[acyl-carrier-protein] hydro-lyase, EC 2.3.1.85, 2.3.1.86, 4.2.1.58
   (R)-3-Hydroxydecanoyl-[acyl-carrier protein] <=> H2O + H+ + (2E)-Decenoyl-[acp]  (cytosol_0)
   Genes: Lelliottia_amnigena_S22_bc22__testmultiplegenomes.RAST.CDS.788

34. Decanoyl acyl carrier protein malonyl CoA C acyltransferasedecarboxylating oxoacyl and enoyl reducing, EC 1.3.1.9, 2.3.1.86
   NADH + 2 H+ + (2E)-Decenoyl-[acp] => NAD + Decanoyl-ACP  (cytosol_0)
   Genes: Lelliottia_amnigena_S22_bc22__testmultiplegenomes.RAST.CDS.4668

35. decenoyl-[acyl-carrier-protein] delta2-trans-delta3-cis-isomerase, EC 5.3.3.14
   (2E)-Decenoyl-[acp] <=> cis-3-Decenoyl-[acyl-carrier protein]  (cytosol_0)
   Genes: Lelliottia_amnigena_S22_bc22__testmultiplegenomes.RAST.CDS.788 or Lelliottia_amnigena_S22_bc22__testmultiplegenomes.RAST.CDS.788

Subsystem: Fatty acid biosynthesis